One subsystem of EMBL GEMs Ornithinibacillus halophilus IBRC M 10683, a genome-scale metabolic model of Ornithinibacillus halophilus IBRC M 10683: 11 reactions and 16 genes.
The model file names no subsystems; reactions are grouped by the subsystem or pathway that their identifiers have in BiGG, VMH, KEGG or MetaCyc, so a group may be only a fragment of its pathway.

reaction | equation | compartment | EC | gene rule | PMID
Aspartate-semialdehyde dehydrogenase | L-Aspartate 4-semialdehyde + NADP+ + Phosphate ⇌ 4-Phospho-L-aspartate + H+ + NADPH | cytosol | 1.2.1.11 | WP_072887047.1 | -
Aspartate kinase | L-Aspartate + ATP ⇌ 4-Phospho-L-aspartate + ADP | cytosol | 2.7.2.4 | WP_072887049.1 or WP_072887686.1 | -
L-allo-threonine dehydrogenase | L-Allo-threonine + NADP+ ⇌ L-2-Amino-3-oxobutanoate + H+ + NADPH | cytosol | 1.1.1.381 | WP_072887683.1 or WP_072889673.1 | -
Dihydrodipicolinate synthase | L-Aspartate 4-semialdehyde + Pyruvate → 2,3-Dihydrodipicolinate + H+ + 2 H2O | cytosol | - | WP_072887051.1 or WP_072891236.1 | -
Dihydrodipicolinate reductase (NADPH) | 2,3-Dihydrodipicolinate + H+ + NADPH → NADP+ + 2,3,4,5-Tetrahydrodipicolinate | cytosol | 1.3.1.26 | WP_072887311.1 | -
Tetrahydrodipicolinate succinylase | H2O + Succinyl-CoA + 2,3,4,5-Tetrahydrodipicolinate → CoA + N-Succinyl-2-L-amino-6-oxoheptanedioate | cytosol | 2.3.1.117 | WP_072888668.1 | -
Succinyldiaminopimelate transaminase | 2-Oxoglutarate + N-Succinyl-LL-2,6-diaminoheptanedioate ⇌ L-Glutamate + N-Succinyl-2-L-amino-6-oxoheptanedioate | cytosol | 2.6.1.17 | WP_072888631.1 | -
Succinyl-diaminopimelate desuccinylase | H2O + N-Succinyl-LL-2,6-diaminoheptanedioate → LL-2,6-Diaminoheptanedioate + Succinate | cytosol | 3.5.1.18 | WP_072887478.1 or WP_072887490.1 or WP_072892098.1 | -
Diaminopimelate epimerase | LL-2,6-Diaminoheptanedioate ⇌ Meso-2,6-Diaminoheptanedioate | cytosol | 5.1.1.7 | WP_072891218.1 | -
Diaminopimelate decarboxylase | Meso-2,6-Diaminoheptanedioate + H+ → CO2 + L-Lysine | cytosol | 4.1.1.20 | WP_072887445.1 | -
Lysine decarboxylase | H+ + L-Lysine → 1,5-Diaminopentane + CO2 | cytosol | 4.1.1.18 | WP_072891839.1 | -

Subsystem: Threonine and Lysine Metabolism